Nitrogen metabolism in Planococcus rifietoensis M8
Subsystem of EMBL GEMs Planococcus rifietoensis M8, a genome-scale metabolic model of Planococcus rifietoensis M8. It holds 4 reactions and 1 gene.
The model file names no subsystems; reactions are grouped by the subsystem or pathway that their identifiers have in BiGG, VMH, KEGG or MetaCyc, so a group may be only a fragment of its pathway.

- Menaquinol 8 [cytosol] + Nitrate [periplasm] -> Menaquinone 8 [cytosol] + H2O [periplasm] + Nitrite [periplasm]. Nitrate reductase (Menaquinol-8) (periplasm) (EC 1.7.99.4), no gene assigned.
- 3 Ubiquinol-8 [cytosol] + 2 H+ [periplasm] + Nitrite [periplasm] -> 3 Ubiquinone-8 [cytosol] + 2 H2O [periplasm] + Ammonium [periplasm]. Nitrite Reductase (Ubiquinole-8, periplasm), no gene assigned.
- NADH + 2 Nitric oxide + 2 O2 -> H+ + NAD+ + 2 Nitrate in the cytosol. Nitric oxide dioxygenase (EC 1.14.12.17), encoded by WP_058382831.1.
- NADPH + 2 Nitric oxide + 2 O2 -> H+ + NADP+ + 2 Nitrate in the cytosol. Nitric oxide dioxygenase (EC 1.14.12.17), encoded by WP_058382831.1.